One subsystem of pAo_draft (panAsp-GEM), a genome-scale metabolic model of Aspergillus oryzae: 11 reactions and 12 genes.

- GTP → 2,5-diamino-6-hydroxy-4-(5'-phosphoribosylamino)-pyrimidine + formate + diphosphate in the cytoplasm. GTP cyclohydrolase II (EC 3.5.4.25), encoded by AO090701000398 or AO090012000551.
- 2,5-diamino-6-hydroxy-4-(5'-phosphoribosylamino)-pyrimidine → 5-amino-6-(5-phosphoribosylamino)uracil + NH3 in the cytoplasm. Diaminohydroxyphosphoribosylaminopyrimidine deaminase (EC 3.5.4.26), no gene assigned.
- 5-amino-6-(5-phosphoribosylamino)uracil + NADPH → 5-amino-6-(5'-phosphoribitylamino)uracil + NADP(+) in the cytoplasm. 5-amino-6-(5-phosphoribosylamino)uracil reductase (EC 1.1.1.193), encoded by AO090206000013.
- 5-amino-6-(5'-phosphoribitylamino)uracil + H2O → 5-amino-6-ribityluracil + phosphate in the cytoplasm. Pyrimidine phosphatase (EC 3.1.3.-), no gene assigned.
- 5-amino-6-ribityluracil + 2-hydroxy-3-oxobutyl phosphate → 6,7-dimethyl-8-(1-D-ribityl)lumazine + 2 H2O + phosphate in the cytoplasm. 6,7-dimethyl-8-ribityllumazine synthase, encoded by AO090003000004.
- 6,7-dimethyl-8-(1-D-ribityl)lumazine → 5-amino-6-ribityluracil + riboflavin in the cytoplasm. 6,7-dimethyl-8-ribityllumazine synthase (EC 2.5.1.9), encoded by AO090003000004 or AO090001000426.
- ATP + riboflavin → ADP + FMN in the cytoplasm. Riboflavin kinase (EC 2.7.1.26), encoded by AO090001000701.
- ATP + FMN → FAD + diphosphate in the cytoplasm. FMN adenylyltransferase (EC 2.7.7.2), encoded by AO090023000516.
- FMN → phosphate + riboflavin in the cytoplasm. Acid phosphatase (EC 3.1.3.2), encoded by AO090103000338 or AO090103000018.
- D-ribulose 5-phosphate → 2-hydroxy-3-oxobutyl phosphate + formate in the cytoplasm. 3,4-dihydroxy-2-butanone 4-phosphate synthase, encoded by AO090003000439.
- FMN → phosphate + riboflavin in the extracellular. Acid phosphatase (EC 3.1.3.2), encoded by AO090011000301;AO090009000416;AO090011000300 or AO090011000115.

Genes: AO090701000398, AO090012000551, AO090206000013, AO090003000439, AO090003000004, AO090001000426, AO090001000701, AO090023000516, AO090103000338, AO090103000018, AO090011000301;AO090009000416;AO090011000300, AO090011000115

Subsystem: Riboflavin, FMN and FAD metabolism